Spermidine biosynthesis in Erwinia billingiae Eb661

Class: Amine and polyamine biosynthesis. Proteins placed by automatic annotation (unreviewed entries).

Sub-pathway: spermidine from putrescine
Step 1 of 1: spermidine synthase (EC 2.5.1.16). Genes: speE (EbC_07720, D8MN96)
  S-adenosyl 3-(methylsulfanyl)propylamine + putrescine = S-methyl-5'-thioadenosine + spermidine + H(+) [RHEA:12721]
